One subsystem of AGORA2 Acinetobacter haemolyticus ATCC 19194, a genome-scale metabolic model of Acinetobacter haemolyticus ATCC 19194, version 2.01: 13 reactions and 22 genes.

1. S-Alkyl-L-cysteine S-oxide alkyl-sulfenate-lyase
   S-Alkyl-L-cysteine S-oxide <=> 2-aminoacrylic acid + Alkyl sulfenate  (cytosol)
   Genes: HMPREF0015_RS14160 or WP_004641078.1

2. Adenosine phosphosulfate reductase (Menaquinol), EC 1.8.4.8
   Menaquinol 8 + Phosphoadenosine phosphosulfate => 2 H+ + Menaquinone 8 + adenosine 3,5-bismonophosphate(4-) + Sulfite  (cytosol)
   Genes: 707232.3.1067_12.peg

3. sulfite reductase (NADPH2), EC 1.8.1.2
   5 H+ + 3 NADPH + Sulfite => 3 H2O + Hydrogen sulfide + 3 NADP+  (cytosol)
   Genes: 707232.3.1152_14.peg

4. thiol-containing-reductant:hydroperoxide oxidoreductase
   2 Aryl thiol + Hydroperoxide <=> H2O + alcohol + Oxidized thiol-containing reductant (R-S-S-R)  (cytosol)
   Genes: DS737_RS04980 [WP_004640063.1] or ahpC [WP_005090931.1] or WP_035367023.1 or WP_004638824.1

5. 2-mercaptoethanesulfonate,acetoacetate:NADP+ oxidoreductase
   Acetoacetate + Coenzyme M + NADP+ <=> CO2 + NADPH + 2-(2-Oxopropylthio)ethanesulfonate  (cytosol)
   Genes: trxB [WP_004638192.1]

6. S-Methyl-3-phospho-1-thio-D-glycerate phosphohydrolase
   H2O + S-Methyl-3-phospho-1-thio-D-glycerate <=> H+ + S-Methyl-1-thio-D-glycerate + phosphate  (cytosol)
   Genes: HMPREF0015_RS02420 or WP_004637379.1 or HMPREF0015_RS04870

7. Sulfoacetaldehyde acetyltransferase, EC 2.3.3.15
   phosphate + Sulfoacetaldehyde => Acetyl phosphate + H+ + Sulfite  (cytosol)
   Genes: WP_007478247.1 or HMPREF0015_RS01450

8. Sulfate adenyltransferase, EC 2.7.7.4
   ATP + GTP + H2O + sulfate => 5-adenylyl sulfate(2-) + GDP + phosphate + Diphosphate  (cytosol)
   Genes: HMPREF0015_RS11240 and HMPREF0015_RS11235
   MetaNetX MNXR69878

9. Taurine dioxygenase, EC 1.14.11.17
   2-Oxoglutarate + O2 + Taurine => Aminoacetaldehyde + CO2 + H+ + Sulfite + Succinate  (cytosol)
   Genes: HMPREF0015_RS11935
   MetaNetX MNXR69939

10. thiocyanate aminohydrolase
   H2O + 2 H+ + thiocyanate <=> Carbonyl sulfide + Ammonium  (cytosol)
   Genes: WP_004639577.1

11. FMN-dependent monooxygenase taurine
   Reduced FMN + O2 + Taurine => Aminoacetaldehyde + FMN + H2O + H+ + Sulfite  (cytosol)
   Genes: HMPREF0015_RS01235 or WP_004637373.1
   MetaNetX MNXR82821

12. AMP,sulfite:thioredoxin-disulfide oxidoreductase(adenosine-5-phosphosulfate-forming), EC 1.8.4.10
   H2O + Phosphoadenosine phosphosulfate + Reduced thioredoxin => AMP + 2 H+ + phosphate + Sulfite + Oxidized thioredoxin  (cytosol)
   Genes: HMPREF0015_RS12695 and HMPREF0015_RS12695
   MetaNetX MNXR81713

13. Thioredoxin reductase (EC 1.8.1.9)
   H+ + NADPH + Oxidized thioredoxin <=> NADP+ + Reduced thioredoxin  (cytosol)
   Genes: HMPREF0015_RS05100
   MetaNetX MNXR84310

Genes: HMPREF0015_RS14160, WP_004641078.1, 707232.3.1067_12.peg, DS737_RS04980, ahpC, WP_035367023.1, WP_004638824.1, trxB, HMPREF0015_RS02420, WP_004637379.1, HMPREF0015_RS04870, HMPREF0015_RS12695, WP_007478247.1, HMPREF0015_RS01450, HMPREF0015_RS11240, HMPREF0015_RS11235, 707232.3.1152_14.peg, HMPREF0015_RS11935, WP_004639577.1, HMPREF0015_RS01235, WP_004637373.1, HMPREF0015_RS05100

Subsystem: Sulfur metabolism